L-valine biosynthesis in Sulfuriroseicoccus oceanibius

Class: Amino-acid biosynthesis. Proteins placed by automatic annotation (unreviewed entries).

Sub-pathway: L-valine from pyruvate
Step 1 of 4: acetolactate synthase (EC 2.2.1.6). Genes: ilvN (G3M56_000120, A0A6B3LDH3), ilvB (G3M56_000125, A0A6B3LF41)
  2 pyruvate + H(+) = (2S)-2-acetolactate + CO2 [RHEA:25249]
Step 3 of 4: dihydroxy-acid dehydratase (EC 4.2.1.9). Genes: ilvD (G3M56_004485, A0A6B3LCS8)
  (2R)-2,3-dihydroxy-3-methylbutanoate = 3-methyl-2-oxobutanoate + H2O [RHEA:24809]
  (2R,3R)-2,3-dihydroxy-3-methylpentanoate = (S)-3-methyl-2-oxopentanoate + H2O [RHEA:27694]
Step 4 of 4: branched-chain-amino-acid transaminase (EC 2.6.1.42). Genes: ilvE (G3M56_013630, A0A6B3LEV2)
  L-leucine + 2-oxoglutarate = 4-methyl-2-oxopentanoate + L-glutamate [RHEA:18321]
  L-valine + 2-oxoglutarate = 3-methyl-2-oxobutanoate + L-glutamate [RHEA:24813]
  L-isoleucine + 2-oxoglutarate = (S)-3-methyl-2-oxopentanoate + L-glutamate [RHEA:24801]

Not placed at a step:
Other members. Genes: ilvC (G3M56_002885, A0A6B3L1Z3)
